Carubv10017657m.g targets
Capsella rubella, PlantRegMap

Method: promoter scan with the factor's binding motif, no further support

Genes with the motif in their promoter (189):
Carubv10010277m.g, Carubv10006861m.g, Carubv10024702m.g, Carubv10021576m.g, Carubv10024124m.g, Carubv10007536m.g, Carubv10005458m.g, Carubv10010134m.g, Carubv10012477m.g, Carubv10026650m.g, Carubv10008681m.g, Carubv10026000m.g, Carubv10002213m.g, Carubv10017995m.g, Carubv10004080m.g, Carubv10022447m.g, Carubv10003949m.g, Carubv10019360m.g, Carubv10015357m.g, Carubv10004208m.g, Carubv10001346m.g, Carubv10000696m.g, Carubv10011211m.g, Carubv10008425m.g, Carubv10011816m.g,
Carubv10025648m.g, Carubv10011527m.g, Carubv10020887m.g, Carubv10003104m.g, Carubv10005434m.g, Carubv10001981m.g, Carubv10004742m.g, Carubv10006600m.g, Carubv10012522m.g, Carubv10015164m.g, Carubv10014971m.g, Carubv10026753m.g, Carubv10017159m.g, Carubv10008651m.g, Carubv10009111m.g, Carubv10022208m.g, Carubv10005870m.g, Carubv10011292m.g, Carubv10016647m.g, Carubv10000083m.g, Carubv10023370m.g, Carubv10024569m.g, Carubv10019851m.g, Carubv10023167m.g, Carubv10011933m.g,
Carubv10003766m.g, Carubv10022885m.g, Carubv10021242m.g, Carubv10015458m.g, Carubv10018503m.g, Carubv10027256m.g, Carubv10018307m.g, Carubv10003452m.g, Carubv10022646m.g, Carubv10001081m.g, Carubv10003174m.g, Carubv10023645m.g, Carubv10003954m.g, Carubv10011690m.g, Carubv10005127m.g, Carubv10017902m.g, Carubv10017258m.g, Carubv10008261m.g, Carubv10000124m.g, Carubv10003948m.g, Carubv10027335m.g, Carubv10008996m.g, Carubv10020670m.g, Carubv10012814m.g, Carubv10013033m.g,
Carubv10017465m.g, Carubv10007301m.g, Carubv10016391m.g, Carubv10015750m.g, Carubv10012868m.g, Carubv10020287m.g, Carubv10004814m.g, Carubv10004594m.g, Carubv10000867m.g, Carubv10010085m.g, Carubv10022128m.g, Carubv10010711m.g, Carubv10016506m.g, Carubv10010312m.g, Carubv10019676m.g, Carubv10004440m.g, Carubv10014481m.g, Carubv10017409m.g, Carubv10003859m.g, Carubv10017528m.g, Carubv10027857m.g, Carubv10002972m.g, Carubv10005402m.g, Carubv10025874m.g, Carubv10008601m.g,
Carubv10018896m.g, Carubv10005864m.g, Carubv10002437m.g, Carubv10013206m.g, Carubv10021785m.g, Carubv10010634m.g, Carubv10013821m.g, Carubv10001421m.g, Carubv10008104m.g, Carubv10017025m.g, Carubv10003950m.g, Carubv10021413m.g, Carubv10005404m.g, Carubv10021756m.g, Carubv10027270m.g, Carubv10020528m.g, Carubv10000356m.g, Carubv10024014m.g, Carubv10009779m.g, Carubv10020813m.g, Carubv10027674m.g, Carubv10009217m.g, Carubv10012804m.g, Carubv10011466m.g, Carubv10006147m.g,
Carubv10015726m.g, Carubv10005590m.g, Carubv10001452m.g, Carubv10016220m.g, Carubv10022130m.g, Carubv10022289m.g, Carubv10019235m.g, Carubv10006461m.g, Carubv10028264m.g, Carubv10003720m.g, Carubv10011907m.g, Carubv10023076m.g, Carubv10014064m.g, Carubv10003953m.g, Carubv10008392m.g, Carubv10013047m.g, Carubv10014868m.g, Carubv10004834m.g, Carubv10021572m.g, Carubv10021588m.g, Carubv10000848m.g, Carubv10002061m.g, Carubv10002945m.g, Carubv10010693m.g, Carubv10016848m.g,
Carubv10010189m.g, Carubv10020808m.g, Carubv10027872m.g, Carubv10019842m.g, Carubv10005953m.g, Carubv10006872m.g, Carubv10004003m.g, Carubv10003955m.g, Carubv10017080m.g, Carubv10007627m.g, Carubv10004443m.g, Carubv10021356m.g, Carubv10023770m.g, Carubv10025293m.g, Carubv10018344m.g, Carubv10009952m.g, Carubv10024623m.g, Carubv10026444m.g, Carubv10020617m.g, Carubv10017244m.g, Carubv10018208m.g, Carubv10028052m.g, Carubv10016919m.g, Carubv10002576m.g, Carubv10023516m.g,
Carubv10001556m.g, Carubv10000444m.g, Carubv10016632m.g, Carubv10024756m.g, Carubv10012872m.g, Carubv10025358m.g, Carubv10014118m.g, Carubv10008772m.g, Carubv10018251m.g, Carubv10013847m.g, Carubv10023512m.g, Carubv10001570m.g, Carubv10005599m.g, Carubv10013301m.g
